Path2Models BMID000000141901: Butirosin and neomycin biosynthesis
Organism: Cupriavidus pinatubonensis (strain JMP134 / LMG 1197)
3 reactions and 8 genes.
The model assigns no subsystems; reactions are grouped by the KEGG pathway of their KEGG reaction, so a group may be only a fragment of its pathway. Arrows are two-way because the pipeline did not curate directions.

1. ATP:D-glucose 6-phosphotransferase, EC 2.7.1.1, 2.7.1.2
   H(+) + beta-D-glucose 6-phosphate(2-) + ADP <-> ATP + D-glucopyranose  (intracellular)
   Genes: Reut_B5327
   KEGG R00299

2. FMNH2:NADP+ oxidoreductase, EC 1.5.1.-, 1.5.1.29, 1.5.1.38, 1.5.1.39
   2 H(+) + flavin mononucleotide + NADPH <-> FMNH2 + NADP(+)  (intracellular)
   Genes: Reut_A2705 or MetaCyc_GIW3_3556_MONOMER or MetaCyc_GIW3_2752_MONOMER or MetaCyc_GIW3_2951_MONOMER
   KEGG R05706

3. FMNH2:NAD+ oxidoreductase, EC 1.5.1.-, 1.5.1.29, 1.5.1.39, 1.5.1.41, 1.5.1.42
   2 H(+) + NADH(2-) + flavin mononucleotide <-> FMNH2 + NAD(+)  (intracellular)
   Genes: Reut_A2705 or MetaCyc_GIW3_4140_MONOMER or MetaCyc_GIW3_4393_MONOMER or MetaCyc_GIW3_1592_MONOMER
   KEGG R05705

Genes: Reut_B5327, Reut_A2705, MetaCyc_GIW3_3556_MONOMER, MetaCyc_GIW3_2752_MONOMER, MetaCyc_GIW3_2951_MONOMER, MetaCyc_GIW3_4140_MONOMER, MetaCyc_GIW3_4393_MONOMER, MetaCyc_GIW3_1592_MONOMER